Organism: Bondarzewia mesenterica. Proteins placed by automatic annotation (unreviewed entries).

Sub-pathway: N-acetyl-alpha-D-glucosamine 1-phosphate from alpha-D-glucosamine 6-phosphate (route I)
Step 1 of 2: glucosamine-phosphate N-acetyltransferase (EC 2.3.1.4). Genes: EW146_g755 (A0A4S4MC61)
  D-glucosamine 6-phosphate + acetyl-CoA = N-acetyl-D-glucosamine 6-phosphate + CoA + H(+) [RHEA:10292]
Step 2 of 2: phosphoacetylglucosamine mutase (EC 5.4.2.3). Genes: EW146_g3882 (A0A4S4LW81)
  N-acetyl-alpha-D-glucosamine 1-phosphate = N-acetyl-D-glucosamine 6-phosphate [RHEA:23804]

Sub-pathway: alpha-D-glucosamine 6-phosphate from D-fructose 6-phosphate
Step 1 of 1: glutamine--fructose-6-phosphate transaminase (isomerizing) (EC 2.6.1.16). Genes: EW146_g5734 (A0A4V3XER8)
  D-fructose 6-phosphate + L-glutamine = D-glucosamine 6-phosphate + L-glutamate [RHEA:13237]

Not placed at a step:
Other members. Genes: EW146_g4231 (A0A4S4LWA3)

Pathway: UDP-N-acetyl-alpha-D-glucosamine biosynthesis (nucleotide-sugar biosynthesis) in Bondarzewia mesenterica.
